Molybdopterin biosynthesis in Streptomyces cinnamoneus

Class: Cofactor biosynthesis. Proteins placed by automatic annotation (unreviewed entries).

Member: molybdopterin molybdotransferase (EC 2.10.1.1). Genes: BLA24_15595 (A0A2G1XJ01)
  adenylyl-molybdopterin + molybdate = Mo-molybdopterin + AMP + H(+) [RHEA:35047]
Member: GTP 3',8-cyclase (EC 4.1.99.22). Genes: moaA (BLA24_28745, A0A2G1XBU1)
  GTP + AH2 + S-adenosyl-L-methionine = (8S)-3',8-cyclo-7,8-dihydroguanosine 5'-triphosphate + 5'-deoxyadenosine + L-methionine + A + H(+) [RHEA:49576]
Member: cyclic pyranopterin monophosphate synthase (EC 4.6.1.17). Genes: moaC (BLA24_15600, A0A2G1XJ14)
  (8S)-3',8-cyclo-7,8-dihydroguanosine 5'-triphosphate = cyclic pyranopterin phosphate + diphosphate [RHEA:49580]
Other members. Genes: BLA24_15605 (A0A2G1XIV9)
